A KEGG organism pathway
Organism: Companilactobacillus ginsenosidimutans (Prokaryotes > Bacteria > Bacilli > Companilactobacillus)
Derived from the reference map by orthology, which does not show that the pathway is active here.

Reaction sequence 1
1) 5-Phospho-alpha-D-ribose 1-diphosphate + L-Glutamine => 5-Phosphoribosylamine. 5-Phosphoribosylamine + Diphosphate + L-Glutamate <=> L-Glutamine + 5-Phospho-alpha-D-ribose 1-diphosphate + H2O (R01072, EC 2.4.2.14). Catalysed by amidophosphoribosyltransferase: ABM34_03305.
2) 5-Phosphoribosylamine => 5'-Phosphoribosylglycinamide. ATP + 5-Phosphoribosylamine + Glycine <=> ADP + Orthophosphate + 5'-Phosphoribosylglycinamide (R04144, EC 6.3.4.13). Catalysed by phosphoribosylamine---glycine ligase: ABM34_03285.
3) 5'-Phosphoribosylglycinamide => 5'-Phosphoribosyl-N-formylglycinamide. 10-Formyltetrahydrofolate + 5'-Phosphoribosylglycinamide <=> Tetrahydrofolate + 5'-Phosphoribosyl-N-formylglycinamide (R04325, EC 2.1.2.2). Catalysed by phosphoribosylglycinamide formyltransferase 1: ABM34_03295.
4) 5'-Phosphoribosyl-N-formylglycinamide => 2-(Formamido)-N1-(5'-phosphoribosyl)acetamidine. ATP + 5'-Phosphoribosyl-N-formylglycinamide + L-Glutamine + H2O <=> ADP + Orthophosphate + 2-(Formamido)-N1-(5'-phosphoribosyl)acetamidine + L-Glutamate (R04463, EC 6.3.5.3). Catalysed by phosphoribosylformylglycinamidine synthase subunit PurS: ABM34_03320; phosphoribosylformylglycinamidine synthase subunit PurQ / glutaminase: ABM34_03315; phosphoribosylformylglycinamidine synthase subunit PurL: ABM34_03310.
5) 2-(Formamido)-N1-(5'-phosphoribosyl)acetamidine => Aminoimidazole ribotide. ATP + 2-(Formamido)-N1-(5'-phosphoribosyl)acetamidine <=> ADP + Orthophosphate + Aminoimidazole ribotide (R04208, EC 6.3.3.1). Catalysed by phosphoribosylformylglycinamidine cyclo-ligase: ABM34_03300.
6) Aminoimidazole ribotide => 5-Carboxyamino-1-(5-phospho-D-ribosyl)imidazole. ATP + Aminoimidazole ribotide + HCO3- <=> ADP + Orthophosphate + 5-Carboxyamino-1-(5-phospho-D-ribosyl)imidazole (R07404, EC 6.3.4.18). Catalysed by 5-(carboxyamino)imidazole ribonucleotide synthase: ABM34_11435, ABM34_03330.
7) 5-Carboxyamino-1-(5-phospho-D-ribosyl)imidazole <=> 1-(5-Phospho-D-ribosyl)-5-amino-4-imidazolecarboxylate (R07405, EC 5.4.99.18). Catalysed by 5-(carboxyamino)imidazole ribonucleotide mutase: ABM34_03335.
8) 1-(5-Phospho-D-ribosyl)-5-amino-4-imidazolecarboxylate <=> 1-(5'-Phosphoribosyl)-5-amino-4-(N-succinocarboxamide)-imidazole. ATP + 1-(5-Phospho-D-ribosyl)-5-amino-4-imidazolecarboxylate + L-Aspartate <=> ADP + Orthophosphate + 1-(5'-Phosphoribosyl)-5-amino-4-(N-succinocarboxamide)-imidazole (R04591, EC 6.3.2.6). Catalysed by phosphoribosylaminoimidazole-succinocarboxamide synthase: ABM34_03325.
9) 1-(5'-Phosphoribosyl)-5-amino-4-(N-succinocarboxamide)-imidazole <=> 1-(5'-Phosphoribosyl)-5-amino-4-imidazolecarboxamide. 1-(5'-Phosphoribosyl)-5-amino-4-(N-succinocarboxamide)-imidazole <=> Fumarate + 1-(5'-Phosphoribosyl)-5-amino-4-imidazolecarboxamide (R04559, EC 4.3.2.2). Catalysed by adenylosuccinate lyase: ABM34_11440.
10) 1-(5'-Phosphoribosyl)-5-amino-4-imidazolecarboxamide => 1-(5'-Phosphoribosyl)-5-formamido-4-imidazolecarboxamide. 10-Formyltetrahydrofolate + 1-(5'-Phosphoribosyl)-5-amino-4-imidazolecarboxamide <=> Tetrahydrofolate + 1-(5'-Phosphoribosyl)-5-formamido-4-imidazolecarboxamide (R04560, EC 2.1.2.3). Catalysed by phosphoribosylaminoimidazolecarboxamide formyltransferase / IMP cyclohydrolase: purH (ABM34_03290).
11) 1-(5'-Phosphoribosyl)-5-formamido-4-imidazolecarboxamide <=> IMP. IMP + H2O <=> 1-(5'-Phosphoribosyl)-5-formamido-4-imidazolecarboxamide (R01127, EC 3.5.4.10). Catalysed by phosphoribosylaminoimidazolecarboxamide formyltransferase / IMP cyclohydrolase: purH.

Reaction sequence 2 (genes listed for only part of it)
1) IMP => Xanthosine 5'-phosphate. IMP + NAD+ + H2O <=> Xanthosine 5'-phosphate + NADH + H+ (R01130, EC 1.1.1.205). Catalysed by IMP dehydrogenase: ABM34_09770.
2) Xanthosine 5'-phosphate => GMP. ATP + Xanthosine 5'-phosphate + Ammonia <=> AMP + Diphosphate + GMP (R01230, EC 6.3.5.2). Catalysed by GMP synthase (glutamine-hydrolysing): ABM34_07995. Alternatively: ATP + Xanthosine 5'-phosphate + L-Glutamine + H2O <=> AMP + Diphosphate + GMP + L-Glutamate (R01231, EC 6.3.5.2). Catalysed by GMP synthase (glutamine-hydrolysing): ABM34_07995.
3) GMP <=> GDP. ATP + GMP <=> ADP + GDP (R00332, EC 2.7.4.8). Catalysed by guanylate kinase: ABM34_03475, ABM34_08650.
4) GDP <=> GTP. Reaction R00330. No gene is listed for this step.

Reaction sequence 3 (genes listed for only part of it)
1) IMP => N6-(1,2-Dicarboxyethyl)-AMP. GTP + IMP + L-Aspartate <=> GDP + Orthophosphate + N6-(1,2-Dicarboxyethyl)-AMP (R01135, EC 6.3.4.4). Catalysed by adenylosuccinate synthase: ABM34_08930.
2) N6-(1,2-Dicarboxyethyl)-AMP => AMP. N6-(1,2-Dicarboxyethyl)-AMP <=> Fumarate + AMP (R01083, EC 4.3.2.2). Catalysed by adenylosuccinate lyase: ABM34_11440.
3) AMP <=> ADP. ATP + AMP <=> 2 ADP (R00127, EC 2.7.4.3). Catalysed by adenylate kinase: ABM34_05350.
4) ADP <=> ATP. Reaction R00331. No gene is listed for this step.

Further reactions
D-Ribose 5-phosphate => 5-Phospho-alpha-D-ribose 1-diphosphate. ATP + D-Ribose 5-phosphate <=> AMP + 5-Phospho-alpha-D-ribose 1-diphosphate (R01049, EC 2.7.6.1). Catalysed by ribose-phosphate pyrophosphokinase: ABM34_05710, ABM34_11105.
1-(5'-Phosphoribosyl)-5-amino-4-imidazolecarboxamide <=> 5-Amino-4-imidazolecarboxyamide. 1-(5'-Phosphoribosyl)-5-amino-4-imidazolecarboxamide + Diphosphate <=> 5-Amino-4-imidazolecarboxyamide + 5-Phospho-alpha-D-ribose 1-diphosphate (R04378, EC 2.4.2.7). Catalysed by adenine phosphoribosyltransferase: ABM34_03130.
Adenine => Hypoxanthine. Adenine + H2O <=> Hypoxanthine + Ammonia (R01244, EC 3.5.4.2). Catalysed by adenine deaminase: ABM34_00515.
Hypoxanthine => IMP. IMP + Diphosphate <=> Hypoxanthine + 5-Phospho-alpha-D-ribose 1-diphosphate (R01132, EC 2.4.2.8). Catalysed by hypoxanthine phosphoribosyltransferase: ABM34_05560.
dAMP <=> dADP. ATP + dAMP <=> ADP + dADP (R01547, EC 2.7.4.3). Catalysed by adenylate kinase: ABM34_05350.
AMP <=> Adenine. AMP + Diphosphate <=> Adenine + 5-Phospho-alpha-D-ribose 1-diphosphate (R00190, EC 2.4.2.7). Catalysed by adenine phosphoribosyltransferase: ABM34_03130.
Xanthine => Xanthosine 5'-phosphate. Xanthosine 5'-phosphate + Diphosphate <=> Xanthine + 5-Phospho-alpha-D-ribose 1-diphosphate (R02142, EC 2.4.2.22, 2.4.2.8). Catalysed by hypoxanthine phosphoribosyltransferase: ABM34_05560; xanthine phosphoribosyltransferase: ABM34_11430.
ADP => dADP. dADP + Thioredoxin disulfide + H2O <=> Thioredoxin + ADP (R02017, EC 1.17.4.1). Catalysed by ribonucleoside-diphosphate reductase alpha chain: ABM34_08675; ribonucleoside-diphosphate reductase beta chain: ABM34_08680.
3',5'-Cyclic AMP => AMP. 3',5'-Cyclic AMP + H2O <=> AMP (R00191, EC 3.1.4.53). Catalysed by 3',5'-cyclic-AMP phosphodiesterase: ABM34_12650.
ATP => dATP. dATP + Thioredoxin disulfide + H2O <=> ATP + Thioredoxin (R02014, EC 1.17.4.2). Catalysed by ribonucleoside-triphosphate reductase (thioredoxin): ABM34_11885.
GMP => IMP. IMP + Ammonia + NADP+ <=> GMP + NADPH + H+ (R01134, EC 1.7.1.7). Catalysed by GMP reductase: ABM34_03930.
Guanine => GMP. GMP + Diphosphate <=> Guanine + 5-Phospho-alpha-D-ribose 1-diphosphate (R01229, EC 2.4.2.22, 2.4.2.8). Catalysed by hypoxanthine phosphoribosyltransferase: ABM34_05560; xanthine phosphoribosyltransferase: ABM34_11430.
GDP => dGDP. dGDP + Thioredoxin disulfide + H2O <=> GDP + Thioredoxin (R02019, EC 1.17.4.1). Catalysed by ribonucleoside-diphosphate reductase alpha chain: ABM34_08675; ribonucleoside-diphosphate reductase beta chain: ABM34_08680.
dGTP => dGMP. dGTP + H2O <=> dGMP + Diphosphate (R01855, EC 3.6.1.-). Catalysed by XTP/dITP diphosphohydrolase: ABM34_04780, ABM34_08285.
dGMP <=> dGDP. ATP + dGMP <=> ADP + dGDP (R02090, EC 2.7.4.8). Catalysed by guanylate kinase: ABM34_03475, ABM34_08650.
N6-Succino-2-amino-2'-deoxyadenylate => dZMP. N6-Succino-2-amino-2'-deoxyadenylate <=> dZMP + Fumarate (R12851, EC 4.3.2.2). Catalysed by adenylosuccinate lyase: ABM34_11440.
dZMP => dZDP. dZMP + ATP <=> dZDP + ADP (R12852, EC 2.7.4.8). Catalysed by guanylate kinase: ABM34_03475, ABM34_08650.
GTP => Guanosine 3'-diphosphate 5'-triphosphate. ATP + GTP <=> AMP + Guanosine 3'-diphosphate 5'-triphosphate (R00429, EC 2.7.6.5). Catalysed by GTP diphosphokinase / guanosine-3',5'-bis(diphosphate) 3'-diphosphatase: ABM34_03005; GTP pyrophosphokinase: ABM34_11990, ABM34_06520.
Guanosine 3'-diphosphate 5'-triphosphate <=> Guanosine 3',5'-bis(diphosphate). Guanosine 3'-diphosphate 5'-triphosphate + H2O <=> Guanosine 3',5'-bis(diphosphate) + Orthophosphate (R03409, EC 3.6.1.11, 3.6.1.40). Catalysed by exopolyphosphatase / guanosine-5'-triphosphate,3'-diphosphate pyrophosphatase: ABM34_05765.
Guanosine 3',5'-bis(diphosphate) <=> GDP. Guanosine 3',5'-bis(diphosphate) + H2O <=> GDP + Diphosphate (R00336, EC 3.1.7.2). Catalysed by GTP diphosphokinase / guanosine-3',5'-bis(diphosphate) 3'-diphosphatase: ABM34_03005.
GTP => dGTP. dGTP + Thioredoxin disulfide + H2O <=> GTP + Thioredoxin (R02020, EC 1.17.4.2). Catalysed by ribonucleoside-triphosphate reductase (thioredoxin): ABM34_11885.
ITP => IMP. ITP + H2O <=> IMP + Diphosphate (R00720, EC 3.6.1.66). Catalysed by XTP/dITP diphosphohydrolase: ABM34_04780, ABM34_08285.
ADP-ribose => D-Ribose 5-phosphate. ADP-ribose + H2O <=> AMP + D-Ribose 5-phosphate (R01054, EC 3.6.1.13, 3.6.1.-). Catalysed by ADP-ribose diphosphatase: ABM34_01885.
alpha-D-Ribose 1-phosphate <=> D-Ribose 5-phosphate (R01057, EC 5.4.2.2). Catalysed by phosphoglucomutase: ABM34_12210.
XTP => Xanthosine 5'-phosphate. XTP + H2O <=> Xanthosine 5'-phosphate + Diphosphate (R02720, EC 3.6.1.66). Catalysed by XTP/dITP diphosphohydrolase: ABM34_04780, ABM34_08285.
dITP => 2'-Deoxyinosine 5'-phosphate. dITP + H2O <=> 2'-Deoxyinosine 5'-phosphate + Diphosphate (R03531, EC 3.6.1.66). Catalysed by XTP/dITP diphosphohydrolase: ABM34_04780, ABM34_08285.
2',3'-Cyclic AMP => 3'-AMP. 2',3'-Cyclic AMP + H2O <=> 3'-AMP (R03537, EC 3.1.4.16). Catalysed by 2',3'-cyclic-nucleotide 2'-phosphodiesterase: ABM34_04900.
2',3'-Cyclic GMP => Guanosine 3'-phosphate. 2',3'-Cyclic GMP + H2O <=> Guanosine 3'-phosphate (R05135, EC 3.1.4.16). Catalysed by 2',3'-cyclic-nucleotide 2'-phosphodiesterase: ABM34_04900.

This pathway is Purine metabolism - Companilactobacillus ginsenosidimutans.
KEGG pathway lgn00230
Class: Metabolism > Nucleotide metabolism

Modules complete in this genome
De novo purine biosynthesis, PRPP + glutamine => IMP (M00048)
PRPP biosynthesis, ribose-5P => PRPP (M00005)
